FMN biosynthesis in Rubrivirga marina

Class: Cofactor biosynthesis. Proteins placed by automatic annotation (unreviewed entries).

Sub-pathway: FMN from riboflavin (ATP route)
Step 1 of 1: riboflavin kinase (EC 2.7.1.26); FAD synthase (EC 2.7.7.2). Genes: BSZ37_15115 (A0A271J3Z5)
  riboflavin + ATP = FMN + ADP + H(+) [RHEA:14357]
  FMN + ATP + H(+) = FAD + diphosphate [RHEA:17237]
